Tricarboxylic acid cycle in Helicobacter marmotae

Class: Carbohydrate metabolism. Proteins placed by automatic annotation (unreviewed entries).

Sub-pathway: oxaloacetate from (S)-malate (quinone route)
Step 1 of 1: malate dehydrogenase (quinone) (EC 1.1.5.4). Genes: mqo (CQA63_05035, A0A3D8I477)
  (S)-malate + a quinone = a quinol + oxaloacetate [RHEA:46012]

Sub-pathway: isocitrate from oxaloacetate
Step 1 of 2: citrate synthase (unknown stereospecificity) (EC 2.3.3.16); citrate (Si)-synthase (EC 2.3.3.1). Genes: CQA63_06280 (A0A3D8I319)
  oxaloacetate + acetyl-CoA + H2O = citrate + CoA + H(+) [RHEA:16845]
Step 1 of 2: citrate synthase (unknown stereospecificity) (EC 2.3.3.16); citrate (Si)-synthase (EC 2.3.3.1); 2-methylcitrate synthase (EC 2.3.3.5). Genes: CQA63_07055 (A0A3D8I2Q3)
  oxaloacetate + acetyl-CoA + H2O = citrate + CoA + H(+) [RHEA:16845]
  propanoyl-CoA + oxaloacetate + H2O = (2S,3S)-2-methylcitrate + CoA + H(+) [RHEA:23780]
Step 2 of 2: aconitate hydratase (EC 4.2.1.3); 2-methylisocitrate dehydratase (EC 4.2.1.99). Genes: acnB (CQA63_04940, A0A3D8I441)
  citrate = D-threo-isocitrate [RHEA:10336]
  (2S,3R)-3-hydroxybutane-1,2,3-tricarboxylate = 2-methyl-cis-aconitate + H2O [RHEA:17941]
